Organism: Streptomyces broussonetiae. Proteins placed by automatic annotation (unreviewed entries).

Sub-pathway: UMP from uracil
Step 1 of 1: uracil phosphoribosyltransferase (EC 2.4.2.9). Genes: upp (GQF42_22180, A0A6I6N9N5)
  UMP + diphosphate = 5-phospho-alpha-D-ribose 1-diphosphate + uracil [RHEA:13017]

Pathway: UMP biosynthesis via salvage pathway (pyrimidine metabolism) in Streptomyces broussonetiae.
